# Glyoxylate and dicarboxylate metabolism - Fragaria vesca (woodland strawberry)
KEGG pathway fve00630
Organism: Fragaria vesca (woodland strawberry) (Eukaryotes > Plants > Eudicots > Rose family)
The steps and any description are KEGG's general ones. This genome's genes are matched to them by orthology.
Class: Metabolism > Carbohydrate metabolism

Photorespiration (module M00532, complete in this genome)
1. D-Ribulose 1,5-bisphosphate => 2-Phosphoglycolate + 3-Phospho-D-glycerate. D-Ribulose 1,5-bisphosphate + Oxygen <=> 3-Phospho-D-glycerate + 2-Phosphoglycolate (R03140, EC 4.1.1.39). Catalysed by ribulose-bisphosphate carboxylase large chain: 101304440, rbcL (10251527); ribulose-bisphosphate carboxylase small chain: 101303987, 101290860, 101315253.
2. 2-Phosphoglycolate => Glycolate. 2-Phosphoglycolate + H2O <=> Glycolate + Orthophosphate (R01334, EC 3.1.3.18). Catalysed by phosphoglycolate phosphatase: 101304073, 101294770.
3. Glycolate + Oxygen <=> Glyoxylate + Hydrogen peroxide (R00475, EC 1.1.3.15). Catalysed by (S)-2-hydroxy-acid oxidase: 101292384, 101295602, 101307515, 101306940, 101307228.
4. Hydrogen peroxide => Oxygen. 2 Hydrogen peroxide <=> Oxygen + 2 H2O (R00009, EC 1.11.1.6). Catalysed by catalase: 101298322.
5. From the product of step 3: Glyoxylate + L-Glutamate => 2-Oxoglutarate + Glycine. Glycine + 2-Oxoglutarate <=> Glyoxylate + L-Glutamate (R00372, EC 2.6.1.4, 2.6.1.44). Catalysed by alanine-glyoxylate transaminase / serine-glyoxylate transaminase / serine-pyruvate transaminase: 101308151; glutamate--glyoxylate aminotransferase: 101304831.
- Alternative to step 5: Glyoxylate => Glycine. L-Alanine + Glyoxylate <=> Pyruvate + Glycine (R00369, EC 2.6.1.44). Catalysed by alanine-glyoxylate transaminase / serine-glyoxylate transaminase / serine-pyruvate transaminase: 101308151; glutamate--glyoxylate aminotransferase: 101304831.
6. Glycine => L-Serine. 5,10-Methylenetetrahydrofolate + Glycine + H2O <=> Tetrahydrofolate + L-Serine (R00945, EC 2.1.2.1). Catalysed by glycine hydroxymethyltransferase: 101310745, 101307837, 101297180, 101303114, 101297877, 101302297.
7. L-Serine + Glyoxylate <=> Hydroxypyruvate + Glycine (R00588, EC 2.6.1.45). Catalysed by alanine-glyoxylate transaminase / serine-glyoxylate transaminase / serine-pyruvate transaminase: 101308151.
8. Hydroxypyruvate => D-Glycerate. D-Glycerate + NAD+ <=> Hydroxypyruvate + NADH + H+ (R01388, EC 1.1.1.29, 1.1.1.81). Catalysed by glycerate dehydrogenase: 101293623; glyoxylate/hydroxypyruvate reductase: 101306855, 101311808, 101311523. Alternatively: D-Glycerate + NADP+ <=> Hydroxypyruvate + NADPH + H+ (R01392, EC 1.1.1.79, 1.1.1.81). Catalysed by glyoxylate/hydroxypyruvate reductase: 101306855, 101311808, 101311523; glyoxylate/succinic semialdehyde reductase: 101294441, 101309364.
9. D-Glycerate => 3-Phospho-D-glycerate. ATP + D-Glycerate <=> ADP + 3-Phospho-D-glycerate (R01514, EC 2.7.1.31). Catalysed by D-glycerate 3-kinase: 101303917.
10. From the product of step 7: Glycine => Ammonia. Glycine + Tetrahydrofolate + NAD+ <=> 5,10-Methylenetetrahydrofolate + Ammonia + CO2 + NADH + H+ (R01221, EC 1.4.1.27). Catalysed by glycine cleavage system P protein (glycine dehydrogenase): 101308733; dihydrolipoyl dehydrogenase: 101293278, 101312911; glycine cleavage system T protein (aminomethyltransferase): 101297911; glycine cleavage system H protein: 101314442, 101311118, 101314855.

Glyoxylate cycle (module M00012, complete in this genome)
1. Acetyl-CoA + Oxaloacetate <=> Citrate. Citrate + CoA <=> Acetyl-CoA + H2O + Oxaloacetate (R00351, EC 2.3.3.1). Catalysed by citrate synthase: 101299699, 101306555.
2. Citrate <=> cis-Aconitate. Citrate <=> cis-Aconitate + H2O (R01325, EC 4.2.1.3). Catalysed by aconitate hydratase: 101312476, 101291564.
3. cis-Aconitate <=> Isocitrate. Isocitrate <=> cis-Aconitate + H2O (R01900, EC 4.2.1.3). Catalysed by aconitate hydratase: 101312476, 101291564.
4. Isocitrate => Glyoxylate. Isocitrate <=> Succinate + Glyoxylate (R00479, EC 4.1.3.1). Catalysed by isocitrate/methylisocitrate lyase: 101311703.
5. Acetyl-CoA + Glyoxylate <=> (S)-Malate. (S)-Malate + CoA <=> Acetyl-CoA + H2O + Glyoxylate (R00472, EC 2.3.3.9). Catalysed by malate synthase: 101303992.
6. (S)-Malate <=> Oxaloacetate. (S)-Malate + NAD+ <=> Oxaloacetate + NADH + H+ (R00342, EC 1.1.1.37). Catalysed by malate dehydrogenase: 101301095, 101304255; malate dehydrogenase: 101312517, 101292674, 101302203, 101310653, 101303225.

Further reactions
- Acetyl-CoA => Acetoacetyl-CoA. 2 Acetyl-CoA <=> CoA + Acetoacetyl-CoA (R00238, EC 2.3.1.9). Catalysed by acetyl-CoA C-acetyltransferase: 101302909, 101310430.
- Formate <=> CO2. Formate + NAD+ <=> H+ + CO2 + NADH (R00519, EC 1.17.1.9). Catalysed by formate dehydrogenase: 101292916.
- Oxalate => Oxalyl-CoA. ATP + Oxalate + CoA <=> AMP + Diphosphate + Oxalyl-CoA (R01558, EC 6.2.1.8). Catalysed by oxalate---CoA ligase: 101314179.
- Glycolate <=> Glyoxylate. Glycolate + NADP+ <=> Glyoxylate + NADPH + H+ (R00465, EC 1.1.1.79). Catalysed by glyoxylate/hydroxypyruvate reductase: 101306855, 101311808, 101311523; glyoxylate/succinic semialdehyde reductase: 101294441, 101309364.
- Glycolate <=> Glyoxylate. Glycolate + NAD+ <=> Glyoxylate + NADH + H+ (R00717, EC 1.1.1.29). Catalysed by glycerate dehydrogenase: 101293623.
- L-Glutamate => L-Glutamine. ATP + L-Glutamate + Ammonia <=> ADP + Orthophosphate + L-Glutamine (R00253, EC 6.3.1.2). Catalysed by glutamine synthetase: 101299235, 101302825, 101301391, 101293387.
- L-Glutamine + 2-Oxoglutarate => L-Glutamate. 2 L-Glutamate + 2 Oxidized ferredoxin <=> L-Glutamine + 2-Oxoglutarate + 2 Reduced ferredoxin + 2 H+ (R00021, EC 1.4.7.1). Catalysed by glutamate synthase (ferredoxin): 101314871.
- Acetate => Acetyl-CoA. ATP + Acetate + CoA <=> AMP + Diphosphate + Acetyl-CoA (R00235, EC 6.2.1.1). Catalysed by acetyl-CoA synthetase: 101307610; acetate/butyrate---CoA ligase: 101314929.
- N-Formylderivatives => Formate. Formamide + H2O <=> Formate + Ammonia (R00524, EC 3.5.1.49). Catalysed by formamidase: 101307925.
- N-Formylderivatives => Formate. 10-Formyltetrahydrofolate + H2O <=> Formate + Tetrahydrofolate (R00944, EC 3.5.1.10). Catalysed by formyltetrahydrofolate deformylase: 101298325.

Modules complete in this genome
- Glyoxylate cycle (M00012)
- Glycine cleavage system (M00621)
- Photorespiration (M00532)
